EMBL GEMs Lactobacillus diolivorans DSM 14421: Amino Acid Metabolism
Organism: Lactobacillus diolivorans DSM 14421
3 reactions and 3 genes.
The model file names no subsystems; reactions are grouped by the subsystem or pathway that their identifiers have in BiGG, VMH, KEGG or MetaCyc, so a group may be only a fragment of its pathway.

1. L-alanine dehydrogenase (ALAD_L), EC 1.4.1.1
   L-Alanine + H2O + NAD+ → H+ + NADH + Ammonium + Pyruvate  (cytosol)
   Genes: WP_057863701.1

2. Pyridoxal-5-phosphate synthase (PLPS)
   Glyceraldehyde 3-phosphate + L-Glutamine + Alpha-D-Ribose 5-phosphate → L-Glutamate + H+ + 3 H2O + Phosphate + Pyridoxal 5'-phosphate  (cytosol)

3. Ornithine transacetylase (ORNTAC), EC 2.3.1.35
   N2-Acetyl-L-ornithine + L-Glutamate ⇌ N-Acetyl-L-glutamate + Ornithine  (cytosol)
   Genes: WP_057864783.1 or WP_057865847.1